Organism: Rattus norvegicus (translated from human by orthology)

Regulation collected from pathway and interaction resources:
Ap1b1 activates [this gene product] [CA1, Cui2007, Wang; PMID 11050117, 8909539]
Signalling regulators without a cited paper, each activates [this gene product]: A0A8I5ZY95, A0A8I6AGH2, Asap1, Git2, Src, Ykt6 [Wang]
Signalling regulators without a cited paper, each inhibits [this gene product]: Arf1, Arfgap1, Gga3 [Wang]
A0A0G2JSI8 regulates transcription of [this gene product] [HTRIdb; PMID 20610535]
Foxp3 regulates transcription of [this gene product] [HTRIdb; PMID 20554955]
Binding partners, no direction known: A0A8I6B409 [CA1, Cui2007, Wang; PMID 7836475]; Ap2s1 [CA1, Cui2007, Wang; PMID 1902233, 2912448, 7559550]; Arrb1 [CA1, Cui2007, Wang; PMID 10770944]; Calm1 [CA1, Cui2007, Wang; PMID 7836475]; Calm2 [CA1, Cui2007, Wang; PMID 7836475]; Calm2-ps2 [CA1, Cui2007, Wang; PMID 7836475]; Caly [IntAct, Lit-BM-17; PMID 16595675]; Egfr [HPRD, InnateDB, SPIKE; PMID 16799092, 17145710]; Hip1 [HPRD, SPIKE; PMID 11889126, 15533940]; Hip1r [HINT, HPRD; PMID 31672988, 35271311, 11889126, 15533940]; Hspa8 [BioGRID, HINT, HPRD, SPIKE; PMID 1975516, 29568061, 35271311, 16189514]; Map1lc3a [SPIKE; PMID 20562859]; Map1lc3b [SPIKE; PMID 20562859]; Map1lc3b2 [SPIKE; PMID 20562859]

Target: Clta
Identifier: P08081
Protein name: Clathrin light chain A